Organism: Musicola paradisiaca Ech703, genome GCF_000023545.1 (Gammaproteobacteria); 30 of 33 orthologous groups of one pathway present.

- RplA, Ribosomal protein L1 (COG0081): DD703_RS18615 (WP_015855384.1, 234 aa)
- RplB, Ribosomal protein L2 (COG0090): DD703_RS02040 (WP_012764043.1, 273 aa)
- RplC, Ribosomal protein L3 (COG0087): DD703_RS02025 (WP_012764040.1, 209 aa)
- RplD, Ribosomal protein L4 (COG0088): DD703_RS02030 (WP_012764041.1, 201 aa)
- RplE, Ribosomal protein L5 (COG0094): DD703_RS02085 (WP_012764050.1, 179 aa)
- RplF, Ribosomal protein L6P/L9E (COG0097): DD703_RS02100 (WP_012764053.1, 177 aa)
- RplI, Ribosomal protein L9 (COG0359): DD703_RS03990 (WP_012764426.1, 150 aa)
- RplJ, Ribosomal protein L10 (COG0244): DD703_RS18610 (WP_012882962.1, 165 aa)
- RplK, Ribosomal protein L11 (COG0080): DD703_RS18620 (WP_015855385.1, 142 aa)
- RplL, Ribosomal protein L7/L12 (COG0222): DD703_RS18605 (WP_015855383.1, 122 aa)
- RplM, Ribosomal protein L13 (COG0102): DD703_RS18125 (WP_015855293.1, 142 aa)
- RplO, Ribosomal protein L15 (COG0200): DD703_RS02120 (WP_012764057.1, 144 aa)
- RplP, Ribosomal protein L16/L10AE (COG0197): DD703_RS02060 (WP_012764047.1, 136 aa)
- RplQ, Ribosomal protein L17 (COG0203): DD703_RS02155 (WP_012764063.1, 130 aa)
- RplR, Ribosomal protein L18 (COG0256): DD703_RS02105 (WP_012764054.1, 117 aa)
- RplS, Ribosomal protein L19 (COG0335): DD703_RS14250 (WP_012768745.1, 115 aa)
- RplT, Ribosomal protein L20 (COG0292): DD703_RS10225 (WP_015853748.1, 118 aa)
- RplU, Ribosomal protein L21 (COG0261): DD703_RS16720 (WP_015855022.1, 103 aa)
- RplW, Ribosomal protein L23 (COG0089): DD703_RS02035 (WP_012764042.1, 100 aa)
- RplY, Ribosomal protein L25 (general stress protein Ctc) (COG1825): DD703_RS11740 (WP_015854045.1, 95 aa)
- RpmA, Ribosomal protein L27 (COG0211): DD703_RS16715 (WP_015855021.1, 85 aa)
- RpmB, Ribosomal protein L28 (COG0227): DD703_RS00795 (WP_012763801.1, 78 aa)
- RpmC, Ribosomal protein L29 (COG0255): DD703_RS02065 (WP_012764048.1, 63 aa)
- RpmD, Ribosomal protein L30/L7E (COG1841): DD703_RS02115 (WP_012764056.1, 59 aa)
- RpmE, Ribosomal protein L31 (COG0254): DD703_RS18980 (WP_015855438.1, 71 aa)
- RpmF, Ribosomal protein L32 (COG0333): DD703_RS07915 (WP_012765199.1, 56 aa)
- RpmG, Ribosomal protein L33 (COG0267): DD703_RS00800 (WP_012763802.1, 55 aa)
- RpmH, Ribosomal protein L34 (COG0230): DD703_RS20180 (WP_004093983.1, 46 aa)
- RpmI, Ribosomal protein L35 (COG0291): DD703_RS10230 (WP_015853749.1, 65 aa)
- RpmJ, Ribosomal protein L36 (COG0257): DD703_RS02130 (WP_012764059.1, 38 aa)
Not found in this genome: RplN (COG0093), RplV (COG0091), RplX (COG0198)

Pathway or system: Ribosome 50S subunit.
